Polyunsaturated fatty acid biosynthesis in Atractosteus spatula

Class: Lipid metabolism. Proteins placed by automatic annotation (unreviewed entries).

Other members. Genes: Fads1 (GTO95_0008971, A0A8J7NDX0), Tpo_1 (GTO95_0008970, A0A8J7NE03)
